A KEGG organism pathway
Organism: Shewanella frigidimarina (Prokaryotes > Bacteria > other Gammaproteobacteria > Shewanella)
Projected from a reference pathway through KEGG orthologs, so not all of it need apply to this organism.

Reaction sequence 1 (genes listed for only part of it)
1) GTP => Formamidopyrimidine nucleoside triphosphate. GTP + H2O <=> Formamidopyrimidine nucleoside triphosphate (R00428, EC 3.5.4.16). Catalysed by GTP cyclohydrolase IA: Sfri_3834, Sfri_3162.
2) Formamidopyrimidine nucleoside triphosphate => 2,5-Diaminopyrimidine nucleoside triphosphate. Formamidopyrimidine nucleoside triphosphate + H2O <=> 2,5-Diaminopyrimidine nucleoside triphosphate + Formate (R05046, EC 3.5.4.16). Catalysed by GTP cyclohydrolase IA: Sfri_3834, Sfri_3162.
3) 2,5-Diaminopyrimidine nucleoside triphosphate <=> 2,5-Diamino-6-(5'-triphosphoryl-3',4'-trihydroxy-2'-oxopentyl)-amino-4-oxopyrimidine (R05048, EC 3.5.4.16). Catalysed by GTP cyclohydrolase IA: Sfri_3834, Sfri_3162.
4) 2,5-Diamino-6-(5'-triphosphoryl-3',4'-trihydroxy-2'-oxopentyl)-amino-4-oxopyrimidine => 7,8-Dihydroneopterin 3'-triphosphate. 7,8-Dihydroneopterin 3'-triphosphate + H2O <=> 2,5-Diamino-6-(5'-triphosphoryl-3',4'-trihydroxy-2'-oxopentyl)-amino-4-oxopyrimidine (R04639, EC 3.5.4.16). Catalysed by GTP cyclohydrolase IA: Sfri_3834, Sfri_3162.
5) 7,8-Dihydroneopterin 3'-triphosphate => Dihydroneopterin phosphate. Reaction R04638. No gene is listed for this step.
6) Dihydroneopterin phosphate => 7,8-Dihydroneopterin. Reaction R04621. No gene is listed for this step.
- Alternative to steps 5-6: 7,8-Dihydroneopterin 3'-triphosphate => 7,8-Dihydroneopterin. 7,8-Dihydroneopterin 3'-triphosphate + 3 H2O <=> 7,8-Dihydroneopterin + 3 Orthophosphate (R04620, EC 3.1.3.1). Catalysed by alkaline phosphatase: Sfri_0541, Sfri_2542, Sfri_2543; alkaline phosphatase D: Sfri_3596.
7) 7,8-Dihydroneopterin => 6-(Hydroxymethyl)-7,8-dihydropterin. 7,8-Dihydroneopterin <=> Glycolaldehyde + 6-(Hydroxymethyl)-7,8-dihydropterin (R03504, EC 4.1.2.25). Catalysed by 7,8-dihydroneopterin aldolase/epimerase/oxygenase: Sfri_2990.
8) 6-(Hydroxymethyl)-7,8-dihydropterin => 6-Hydroxymethyl-7,8-dihydropterin diphosphate. ATP + 6-(Hydroxymethyl)-7,8-dihydropterin <=> AMP + 6-Hydroxymethyl-7,8-dihydropterin diphosphate (R03503, EC 2.7.6.3). Catalysed by 2-amino-4-hydroxy-6-hydroxymethyldihydropteridine diphosphokinase: Sfri_2989, Sfri_3279.
9) From the product of step 7: 6-(Hydroxymethyl)-7,8-dihydropterin => Dihydropteroate. 6-(Hydroxymethyl)-7,8-dihydropterin + 4-Aminobenzoate <=> Dihydropteroate + H2O (R03066, EC 2.5.1.15). Catalysed by dihydropteroate synthase: Sfri_0984.
10) From the product of step 8: 6-Hydroxymethyl-7,8-dihydropterin diphosphate => Dihydropteroate. 6-Hydroxymethyl-7,8-dihydropterin diphosphate + 4-Aminobenzoate <=> Diphosphate + Dihydropteroate (R03067, EC 2.5.1.15). Catalysed by dihydropteroate synthase: Sfri_0984.
11) Dihydropteroate => Dihydrofolate. ATP + Dihydropteroate + L-Glutamate <=> ADP + Orthophosphate + Dihydrofolate (R02237, EC 6.3.2.12, 6.3.2.17). Catalysed by dihydrofolate synthase / folylpolyglutamate synthase: Sfri_1396.
12) Dihydrofolate <=> Tetrahydrofolate. Tetrahydrofolate + NAD+ <=> Dihydrofolate + NADH + H+ (R00936, EC 1.5.1.3). Catalysed by dihydrofolate reductase: Sfri_3084; dihydromonapterin reductase / dihydrofolate reductase: Sfri_3161. Alternatively: Tetrahydrofolate + NADP+ <=> Dihydrofolate + NADPH + H+ (R00939, EC 1.5.1.3). Catalysed by dihydrofolate reductase: Sfri_3084; dihydromonapterin reductase / dihydrofolate reductase: Sfri_3161.

Reaction sequence 2
1) GTP => (8S)-3',8-Cyclo-7,8-dihydroguanosine 5'-triphosphate. GTP + S-Adenosyl-L-methionine + Reduced acceptor <=> (8S)-3',8-Cyclo-7,8-dihydroguanosine 5'-triphosphate + 5'-Deoxyadenosine + L-Methionine + Acceptor (R09394, EC 4.1.99.22). Catalysed by GTP 3',8-cyclase: Sfri_0082, Sfri_3922.
2) (8S)-3',8-Cyclo-7,8-dihydroguanosine 5'-triphosphate => Precursor Z. (8S)-3',8-Cyclo-7,8-dihydroguanosine 5'-triphosphate + H2O <=> Precursor Z + Diphosphate (R11372, EC 4.6.1.17). Catalysed by cyclic pyranopterin monophosphate synthase: Sfri_0083.
3) Precursor Z => Molybdopterin. Precursor Z + 2 Thiocarboxy-[sulfur-carrier protein] <=> Molybdopterin + 2 Sulfur-carrier protein (R09395, EC 2.8.1.12). Catalysed by molybdopterin synthase catalytic subunit: Sfri_0085.
4) Molybdopterin => Adenylated molybdopterin. ATP + Molybdopterin <=> Diphosphate + Adenylated molybdopterin (R09726, EC 2.7.7.75). Catalysed by molybdopterin adenylyltransferase: Sfri_3982.
5) Adenylated molybdopterin => Molybdoenzyme molybdenum cofactor. Adenylated molybdopterin + Molybdate <=> Molybdoenzyme molybdenum cofactor + AMP + H2O (R09735, EC 2.10.1.1). Catalysed by molybdopterin molybdotransferase: Sfri_0097, Sfri_3921.

Reaction sequence 3 (genes listed for only part of it)
1) GTP => Formamidopyrimidine nucleoside triphosphate. Reaction R00428 (Sfri_3834, Sfri_3162), as in step 1 of reaction sequence 1.
2) Formamidopyrimidine nucleoside triphosphate => 2,5-Diaminopyrimidine nucleoside triphosphate. Reaction R05046 (Sfri_3834, Sfri_3162), as in step 2 of reaction sequence 1.
3) 2,5-Diaminopyrimidine nucleoside triphosphate => 2,5-Diamino-6-(5'-triphosphoryl-3',4'-trihydroxy-2'-oxopentyl)-amino-4-oxopyrimidine. Reaction R05048 (Sfri_3834, Sfri_3162), as in step 3 of reaction sequence 1.
4) 2,5-Diamino-6-(5'-triphosphoryl-3',4'-trihydroxy-2'-oxopentyl)-amino-4-oxopyrimidine => 7,8-Dihydroneopterin 3'-triphosphate. Reaction R04639 (Sfri_3834, Sfri_3162), as in step 4 of reaction sequence 1.
5) 7,8-Dihydroneopterin 3'-triphosphate => 6-Carboxy-5,6,7,8-tetrahydropterin. Reaction R09959. No gene is listed for this step.
6) 6-Carboxy-5,6,7,8-tetrahydropterin => 7-Carboxy-7-carbaguanine. 6-Carboxy-5,6,7,8-tetrahydropterin <=> 7-Carboxy-7-carbaguanine + Ammonia (R10002, EC 4.3.99.3). Catalysed by 7-carboxy-7-deazaguanine synthase: Sfri_1877.
7) 7-Carboxy-7-carbaguanine => 7-Cyano-7-carbaguanine. 2 ATP + Ammonia + 7-Carboxy-7-carbaguanine <=> 2 AMP + 2 Diphosphate + 7-Cyano-7-carbaguanine (R09978, EC 6.3.4.20). Catalysed by 7-cyano-7-deazaguanine synthase: Sfri_1876.
8) 7-Cyano-7-carbaguanine => 7-Aminomethyl-7-carbaguanine. 7-Aminomethyl-7-carbaguanine + 2 NADP+ <=> 7-Cyano-7-carbaguanine + 2 NADPH + 2 H+ (R07605, EC 1.7.1.13). Catalysed by 7-cyano-7-deazaguanine reductase: Sfri_1248.

Further reactions
- GTP => 2,5-Diamino-6-(5-phospho-D-ribosylamino)pyrimidin-4(3H)-one. GTP + 4 H2O <=> Formate + 2,5-Diamino-6-(5-phospho-D-ribosylamino)pyrimidin-4(3H)-one + 2 Orthophosphate (R00425, EC 3.5.4.25). Catalysed by GTP cyclohydrolase II: Sfri_2438; 3,4-dihydroxy 2-butanone 4-phosphate synthase / GTP cyclohydrolase II: Sfri_1037.
- 7,8-Dihydroneopterin 3'-triphosphate <=> 7,8-Dihydromonapterin 3'-triphosphate (R11082, EC 5.1.99.7). Catalysed by D-erythro-7,8-dihydroneopterin triphosphate epimerase: Sfri_3163, Sfri_2558.
- 7,8-Dihydroneopterin => 7,8-Dihydroxanthopterin. 7,8-Dihydroneopterin + Oxygen <=> 7,8-Dihydroxanthopterin + Formate + Glycolaldehyde (R11037, EC 1.13.11.81). Catalysed by 7,8-dihydroneopterin aldolase/epimerase/oxygenase: Sfri_2990.
- 7,8-Dihydroneopterin <=> 7,8-Dihydromonapterin (R11073, EC 5.1.99.8). Catalysed by 7,8-dihydroneopterin aldolase/epimerase/oxygenase: Sfri_2990.
- 7,8-Dihydromonapterin => 5,6,7,8-Tetrahydromonapterin. 5,6,7,8-Tetrahydromonapterin + NADP+ <=> 7,8-Dihydromonapterin + NADPH + H+ (R11019, EC 1.5.1.50). Catalysed by dihydromonapterin reductase / dihydrofolate reductase: Sfri_3161.
- Dihydrofolate <=> Folate. Dihydrofolate + NAD+ <=> Folate + NADH + H+ (R02235, EC 1.5.1.3). Catalysed by dihydrofolate reductase: Sfri_3084.
- Folate => Tetrahydrofolate. Tetrahydrofolate + 2 NAD+ <=> Folate + 2 NADH + 2 H+ (R00937, EC 1.5.1.3). Catalysed by dihydrofolate reductase: Sfri_3084.
- Tetrahydrofolate <=> THF-L-glutamate. ATP + Tetrahydrofolate + L-Glutamate <=> ADP + Orthophosphate + THF-L-glutamate (R00942, EC 6.3.2.17). Catalysed by dihydrofolate synthase / folylpolyglutamate synthase: Sfri_1396.
- Folate => Tetrahydrofolate. Tetrahydrofolate + 2 NADP+ <=> Folate + 2 NADPH + 2 H+ (R00940, EC 1.5.1.3). Catalysed by dihydrofolate reductase: Sfri_3084.
- Dihydrofolate <=> Folate. Dihydrofolate + NADP+ <=> Folate + NADPH + H+ (R02236, EC 1.5.1.3). Catalysed by dihydrofolate reductase: Sfri_3084.
- Tetrahydrobiopterin => 4a-Hydroxytetrahydrobiopterin. L-Phenylalanine + Tetrahydrobiopterin + Oxygen <=> L-Tyrosine + 4a-Hydroxytetrahydrobiopterin (R07211, EC 1.14.16.1). Catalysed by phenylalanine-4-hydroxylase: Sfri_1328.
- 4a-Hydroxytetrahydrobiopterin => Dihydrobiopterin. 4a-Hydroxytetrahydrobiopterin <=> Dihydrobiopterin + H2O (R04734, EC 4.2.1.96). Catalysed by 4a-hydroxytetrahydrobiopterin dehydratase: Sfri_1329.
- 7,8-Dihydrobiopterin => Tetrahydrobiopterin. Tetrahydrobiopterin + NADP+ <=> 7,8-Dihydrobiopterin + NADPH + H+ (R11765, EC 1.5.1.3). Catalysed by dihydrofolate reductase: Sfri_3084.
- Molybdoenzyme molybdenum cofactor => Guanylyl molybdenum cofactor. Molybdoenzyme molybdenum cofactor + GTP <=> Guanylyl molybdenum cofactor + Diphosphate (R11581, EC 2.7.7.77). Catalysed by molybdenum cofactor guanylyltransferase: Sfri_3920.
- Molybdoenzyme molybdenum cofactor => Cytidylyl molybdenum cofactor. Molybdoenzyme molybdenum cofactor + CTP <=> Cytidylyl molybdenum cofactor + Diphosphate (R11582, EC 2.7.7.76). Catalysed by molybdenum cofactor cytidylyltransferase: Sfri_1413.
- Chorismate => 4-Amino-4-deoxychorismate. Chorismate + L-Glutamine <=> 4-Amino-4-deoxychorismate + L-Glutamate (R01716, EC 2.6.1.85). Catalysed by para-aminobenzoate synthetase component II: Sfri_3302; para-aminobenzoate synthetase component I: Sfri_2157.
- 4-Amino-4-deoxychorismate => 4-Aminobenzoate. 4-Amino-4-deoxychorismate <=> 4-Aminobenzoate + Pyruvate (R05553, EC 4.1.3.38). Catalysed by 4-amino-4-deoxychorismate lyase: Sfri_2242.
- 5-Phospho-alpha-D-ribose 1-diphosphate + 4-Hydroxybenzoate => 4-(beta-D-Ribofuranosyl)phenol 5'-phosphate. 5-Phospho-alpha-D-ribose 1-diphosphate + 4-Hydroxybenzoate <=> 4-(beta-D-Ribofuranosyl)phenol 5'-phosphate + CO2 + Diphosphate (R11102, EC 2.4.2.54). Catalysed by beta-ribofuranosylaminobenzene 5'-phosphate synthase: Sfri_3142.
- THF-polyglutamate <=> THF-polyglutamate. ATP + THF-polyglutamate(n) + L-Glutamate <=> ADP + Orthophosphate + THF-polyglutamate(n+1) (R04241, EC 6.3.2.17). Catalysed by dihydrofolate synthase / folylpolyglutamate synthase: Sfri_1396.

This pathway is Folate biosynthesis - Shewanella frigidimarina.
KEGG pathway sfr00790
Class: Metabolism > Metabolism of cofactors and vitamins

Modules complete in this genome
- Tetrahydrofolate biosynthesis, GTP => THF (M00126)
- Molybdenum cofactor biosynthesis, GTP => molybdenum cofactor (M00880)
